One subsystem of EMBL GEMs Leucobacter celer subsp astrifaciens CBX151, a genome-scale metabolic model of Leucobacter celer subsp astrifaciens CBX151: 83 reactions and 73 genes.
The model file names no subsystems; reactions are grouped by the subsystem or pathway that their identifiers have in BiGG, VMH, KEGG or MetaCyc, so a group may be only a fragment of its pathway.

1. 2hh24dd hydratase
   H2O + 2-Hydroxyhepta-2-4-dienedioate -> 2,4-Dihydroxyhept-2-enedioate  (cytosol)
   Genes: WP_053382278.1

2. 2,4-dihydroxyhept-2-ene-1,7-dioic acid aldolase, EC 4.1.2.52
   2,4-Dihydroxyhept-2-enedioate -> Pyruvate + Succinic semialdehyde  (cytosol)
   Genes: WP_053382279.1

3. Methylisocitrate lyase, EC 4.1.3.30
   Methylisocitrate <-> Pyruvate + Succinate  (cytosol)
   Genes: WP_053383535.1

4. 3-oxoacid CoA-transferase (Succinyl-CoA: 3-methylbutanoate)
   Succinyl-CoA + 3-Methylbutanoic acid <-> Succinate + Isovaleryl-CoA  (cytosol)

5. 4-methyl-2-oxopentaoate dehydrogenase (ferredoxin)
   4-Methyl-2-oxopentanoate + CoA + Ferredoxin (oxidized form 4:2) <-> CO2 + H+ + Isovaleryl-CoA + Ferredoxin (reduced form 4:2)  (cytosol)

6. Pyruvate synthase
   2-Oxobutanoate + CoA + Ferredoxin (oxidized form 4:2) <-> CO2 + H+ + Propanoyl-CoA + Ferredoxin (reduced form 4:2)  (cytosol)

7. 2-methylcitrate synthase, EC 2.3.3.5
   H2O + Oxaloacetate + Propanoyl-CoA -> 2-Methylcitrate + CoA + H+  (cytosol)

8. 2-methylcitrate dehydratase, EC 4.2.1.79
   2-Methylcitrate -> Cis-2-Methylaconitate + H2O  (cytosol)
   Genes: WP_053382352.1 or WP_053383536.1

9. 2-methylisocitrate dehydratase, EC 4.2.1.99
   Cis-2-Methylaconitate + H2O <-> Methylisocitrate  (cytosol)
   Genes: WP_053383984.1

10. 5-dehydro-D-gluconate reductase, EC 1.1.1.69
   5-Dehydro-D-gluconate + H+ + NADPH <-> D-Gluconate + NADP+  (cytosol)
   Genes: WP_053384268.1

11. Gluconokinase, EC 2.7.1.12
   ATP + D-Gluconate -> 6-Phospho-D-gluconate + ADP + H+  (cytosol)
   Genes: WP_053383410.1

12. Alcohol dehydrogenase (glycerol), EC 1.1.1.72
   D-Glyceraldehyde + H+ + NADH <-> Glycerol + NAD+  (cytosol)
   Genes: WP_053384473.1

13. Glycerol kinase, EC 2.7.1.30
   ATP + Glycerol -> ADP + Glycerol 3-phosphate + H+  (cytosol)
   Genes: WP_053382707.1 or WP_053383426.1

14. Glycerol-3-phosphate dehydrogenase (NADP), EC 1.1.1.94
   Glycerol 3-phosphate + NADP+ <-> Dihydroxyacetone phosphate + H+ + NADPH  (cytosol)
   Genes: WP_083451576.1

15. Rhamnulose-1-phosphate aldolase, EC 4.1.2.19
   L-Rhamnulose 1-phosphate <-> Dihydroxyacetone phosphate + L-Lactaldehyde  (cytosol)

16. Lactaldehyde dehydrogenase, EC 1.2.1.22
   H2O + L-Lactaldehyde + NAD+ -> 2 H+ + L-Lactate + NADH  (cytosol)
   Genes: WP_053384473.1 or WP_053384555.1 or WP_053385425.1

17. Lacaldehyde reductase (S-propane-1,2-diol forming), EC 1.1.1.77
   H+ + L-Lactaldehyde + NADH <-> (S)-Propane-1,2-diol + NAD+  (cytosol)
   Genes: WP_053384233.1

18. Aldehyde dehydrogenase (phenylacetaldehyde, NAD), EC 1.2.1.5
   H2O + NAD+ + Phenylacetaldehyde <-> 2 H+ + NADH + Phenylacetic acid  (cytosol)
   Genes: WP_053382269.1 or WP_053384461.1 or WP_053385011.1

19. Aldehyde dehydrogenase (propanal, NADP)
   H2O + NADP+ + Propanal -> 2 H+ + NADPH + Propionate (n-C3:0)  (cytosol)
   Genes: WP_053385425.1

20. Aldehyde dehydrogenase (butanal, NAD)
   Butanal + H2O + NAD+ -> Butyrate (n-C4:0) + 2 H+ + NADH  (cytosol)
   Genes: WP_053384555.1

21. Acetyl-CoA:butyrate-CoA transferase, EC 2.8.3.8
   Acetyl-CoA + Butyrate (n-C4:0) -> Acetate + Butanoyl-CoA  (cytosol)
   Genes: WP_053384617.1 and WP_053384636.1

22. Fatty acid oxidation (Butanoyl-CoA )
   Butanoyl-CoA + FAD + H2O + NAD+ -> Acetoacetyl-CoA + FADH2 + H+ + NADH  (cytosol)

23. Allantoate amidohydrolase, EC 3.5.3.9
   Allantoate + 2 H+ + 2 H2O -> CO2 + 2 Ammonium + (-)-Ureidoglycolate  (cytosol)
   Genes: WP_053384496.1

24. N-acetyl-D-mannosamine kinase, EC 2.7.1.60
   N-Acetyl-D-mannosamine + ATP -> N-Acetyl-D-mannosamine 6-phosphate + ADP + H+  (cytosol)

25. N-acetylmannosamine 6-phosphate epimerase, EC 5.1.3.9
   N-Acetyl-D-mannosamine 6-phosphate <-> N-Acetyl-D-glucosamine 6-phosphate  (cytosol)

26. N-acetylglucosamine-6-phosphate deacetylase, EC 3.5.1.25
   N-Acetyl-D-glucosamine 6-phosphate + H2O -> Acetate + D-Glucosamine 6-phosphate  (cytosol)
   Genes: WP_053384349.1

27. Glucosamine-6-phosphate deaminase, EC 3.5.99.6
   D-Glucosamine 6-phosphate + H2O -> D-Fructose 6-phosphate + Ammonium  (cytosol)
   Genes: WP_053384327.1

28. Mannitol-1-phosphate 5-dehydrogenase, EC 1.1.1.17
   D-Mannitol 1-phosphate + NAD+ <-> D-Fructose 6-phosphate + H+ + NADH  (cytosol)
   Genes: WP_053383693.1

29. Mannose-6-phosphate isomerase, EC 5.3.1.8
   D-Mannose 6-phosphate <-> D-Fructose 6-phosphate  (cytosol)
   Genes: WP_053384227.1 or WP_053385470.1

30. 3,5-cyclic-nucleotide phosphodiesterase
   H2O + Cyclic diguanosine monophosphate -> H+ + 5-Phosphoguanylyl(3->5)guanosine  (cytosol)
   Genes: WP_053383518.1 or WP_053385452.1 or WP_053385559.1

31. Cytidine hydrolase, EC 3.2.2.8
   Cytidine + H2O -> Cytosine + D-Ribose  (cytosol)
   Genes: WP_053384498.1 or WP_083451657.1

32. Ribokinase, EC 2.7.1.15
   ATP + D-Ribose -> ADP + H+ + Alpha-D-Ribose 5-phosphate  (cytosol)
   Genes: WP_053384345.1 or WP_053384497.1

33. 2-dehydro-3-deoxygluconokinase, EC 2.7.1.45
   2-Dehydro-3-deoxy-D-gluconate + ATP -> 2-Dehydro-3-deoxy-D-gluconate 6-phosphate + ADP + H+  (cytosol)
   Genes: WP_075200867.1

34. Deoxyribokinase, EC 2.7.1.15
   ATP + Deoxyribose -> 2-Deoxy-D-ribose 5-phosphate + ADP + H+  (cytosol)
   Genes: WP_053384345.1 or WP_053384497.1

35. Deoxyribose-phosphate aldolase, EC 4.1.2.4
   2-Deoxy-D-ribose 5-phosphate -> Acetaldehyde + Glyceraldehyde 3-phosphate  (cytosol)
   Genes: WP_053385332.1

36. Aldehyde dehydrogenase (acetaldehyde, NAD), EC 1.2.1.5
   Acetaldehyde + H2O + NAD+ -> Acetate + 2 H+ + NADH  (cytosol)
   Genes: WP_053382491.1 or WP_053383168.1 or WP_053384233.1 or WP_053384555.1 or WP_053385096.1 or WP_053385425.1 or (WP_053382702.1 and WP_053384233.1)

37. Aldehyde dehydrogenase (acetaldehyde, NADP), EC 1.2.1.5
   Acetaldehyde + H2O + NADP+ -> Acetate + 2 H+ + NADPH  (cytosol)
   Genes: WP_053385425.1 or WP_083451684.1

38. Hexokinase (D-fructose:ATP), EC 2.7.1.4
   ATP + D-Fructose -> ADP + D-Fructose 6-phosphate + H+  (cytosol)
   Genes: WP_083451654.1

39. Hydroxypyruvate isomerase, EC 5.3.1.22
   Hydroxypyruvate <-> 2-Hydroxy-3-oxopropanoate  (cytosol)
   Genes: WP_053383167.1

40. Tartronate semialdehyde reductase, EC 1.1.1.60
   2-Hydroxy-3-oxopropanoate + H+ + NADH <-> (R)-Glycerate + NAD+  (cytosol)
   Genes: WP_053382689.1 or WP_053383129.1

41. Hydroxypyruvate reductase (NADH), EC 1.1.1.81
   H+ + Hydroxypyruvate + NADH -> (R)-Glycerate + NAD+  (cytosol)
   Genes: WP_053382719.1 or WP_053382958.1 or WP_053384694.1 or WP_083451534.1

42. Hydroxypyruvate reductase (NADPH), EC 1.1.1.81
   H+ + Hydroxypyruvate + NADPH -> (R)-Glycerate + NADP+  (cytosol)
   Genes: WP_053382958.1

43. L-idonate 5-dehydrogenase, EC 1.1.1.366
   5-Dehydro-D-gluconate + H+ + NADH <-> L-Idonate + NAD+  (cytosol)
   Genes: WP_053382715.1

44. L-indonate 5-dehydrogenase (NADP), EC 1.1.1.264
   5-Dehydro-D-gluconate + H+ + NADPH -> L-Idonate + NADP+  (cytosol)
   Genes: WP_053382715.1

45. Ketoinositol reductase
   Myo-Inositol + NADP+ <-> H+ + NADPH + 2-Inosose  (cytosol)
   Genes: WP_053383369.1

46. Malate decarboxylating oxidoreductase (decarboxylating), EC 1.1.1.83
   D-Malate + NAD+ -> CO2 + NADH + Pyruvate  (cytosol)
   Genes: WP_053382730.1

47. Maltodextrin phosphorylase (maltoheptaose), EC 2.4.1.1
   Maltoheptaose + Phosphate <-> D-Glucose 1-phosphate + Maltohexaose  (cytosol)

48. Maltodextrin phosphorylase (maltopentaose), EC 2.4.1.1
   Maltopentaose + Phosphate <-> D-Glucose 1-phosphate + Maltotetraose  (cytosol)

49. Maltodextrin phosphorylase (maltohexaose), EC 2.4.1.1
   Maltohexaose + Phosphate <-> D-Glucose 1-phosphate + Maltopentaose  (cytosol)

50. Phosphoglucomutase, EC 5.4.2.5
   D-Glucose 1-phosphate <-> D-Glucose 6-phosphate  (cytosol)
   Genes: WP_053385065.1

51. Alpha,alpha-trehalose-phosphate synthase (UDP-forming), EC 2.4.1.15
   D-Glucose 6-phosphate + UDPglucose -> H+ + Alpha,alpha'-Trehalose 6-phosphate + UDP  (cytosol)
   Genes: WP_053384921.1

52. Trehalose-6-phosphate hydrolase, EC 3.2.1.93
   H2O + Alpha,alpha'-Trehalose 6-phosphate -> D-Glucose 6-phosphate + D-Glucose  (cytosol)

53. Maltodextrin glucosidase (maltotetraose)
   H2O + Maltotetraose -> D-Glucose + Maltotriose  (cytosol)

54. Maltodextrin glucosidase (maltotriose), EC 3.2.1.20
   H2O + Maltotriose -> D-Glucose + Maltose  (cytosol)

55. Maltose trehalose isomerase, EC 5.4.99.16
   Trehalose <-> Maltose  (cytosol)

56. 2-oxopent-4-enoate hydratase, EC 4.2.1.80
   H2O + 2-Oxopent-4-enoate -> 4-Hydroxy-2-oxopentanoate  (cytosol)
   Genes: WP_053382278.1

57. 4-hydroxy-2-oxopentanoate aldolase, EC 4.1.3.39
   4-Hydroxy-2-oxopentanoate -> Acetaldehyde + Pyruvate  (cytosol)

58. Ring 1,2-phenylacetyl-CoA epoxidase (NADPH)
   H+ + NADPH + O2 + Phenylacetyl-CoA -> H2O + NADP+ + Ring 1,2-epoxyphenylacetyl-CoA  (cytosol)

59. Ring 1,2-epoxyphenylacetyl-CoA isomerase (oxepin-CoA forming)
   Ring 1,2-epoxyphenylacetyl-CoA <-> 2-oxepin-2(3H)-ylideneacetyl-CoA  (cytosol)

60. Oxepin-CoA hydrolase/ 3-oxo-5,6-dehydrosuberyl-CoA semialdehyde dehydrogenase (NADP+)
   2-oxepin-2(3H)-ylideneacetyl-CoA + 2 H2O + NADP+ -> 3-oxo-5,6-dehydrosuberyl-CoA + 2 H+ + NADPH  (cytosol)
   Genes: WP_053382749.1

61. 3-oxo-5,6-dehydrosuberyl-CoA thiolase, EC 2.3.1.223
   3-oxo-5,6-dehydrosuberyl-CoA + CoA -> 2,3-dehydroadipyl-CoA + Acetyl-CoA  (cytosol)

62. 2,3-dehydroadipyl-CoA hydratase, EC 4.2.1.17
   2,3-dehydroadipyl-CoA + H2O <-> (3S)-3-Hydroxyadipyl-CoA  (cytosol)
   Genes: WP_053383996.1

63. 3-hydroxyadipyl-CoA dehydrogenase (NAD+), EC 1.1.1.35
   (3S)-3-Hydroxyadipyl-CoA + NAD+ <-> H+ + NADH + 3-Oxoadipyl-CoA  (cytosol)
   Genes: WP_053385189.1

64. Acetyl-CoA:hexanoate-CoA transferase, EC 2.8.3.8
   Acetyl-CoA + Hexanoate (n-C6:0) -> Acetate + Hexanoyl-CoA (n-C6:0CoA)  (cytosol)
   Genes: WP_053384617.1 and WP_053384636.1

65. Phosphoglycolate phosphatase, EC 3.1.3.18
   2-Phosphoglycolate + H2O -> Glycolate + Phosphate  (cytosol)
   Genes: WP_053384691.1

66. Glycolate oxidase
   Glycolate + Ubiquinone-8 -> Glyoxylate + Ubiquinol-8  (cytosol)
   Genes: WP_053383788.1

67. Glycolate oxidase
   Glycolate + Menaquinone 8 -> Glyoxylate + Menaquinol 8  (cytosol)
   Genes: WP_053383788.1

68. Glycolate oxidase
   2-Demethylmenaquinone 8 + Glycolate -> 2-Demethylmenaquinol 8 + Glyoxylate  (cytosol)
   Genes: WP_053383788.1

69. Phosphomannomutase, EC 5.4.2.8
   D-Mannose 1-phosphate <-> D-Mannose 6-phosphate  (cytosol)
   Genes: WP_053382424.1 or WP_053384282.1 or WP_083451828.1

70. Mannose 6-phosphate phosphatase
   H2O + D-Mannose 6-phosphate -> D-Mannose + Phosphate  (cytosol)
   Genes: WP_053382607.1

71. Hexokinase (D-mannose:ATP), EC 2.7.1.7
   ATP + D-Mannose -> ADP + H+ + D-Mannose 6-phosphate  (cytosol)
   Genes: WP_083451654.1

72. L-rhamnose isomerase, EC 5.3.1.14
   L-Rhamnose <-> L-Rhamnulose  (cytosol)
   Genes: WP_053383300.1

73. Rhamnulokinase, EC 2.7.1.5
   ATP + L-Rhamnulose -> ADP + H+ + L-Rhamnulose 1-phosphate  (cytosol)
   Genes: WP_053383299.1

74. UDPglucose 4-epimerase, EC 5.1.3.2
   UDPglucose <-> UDPgalactose  (cytosol)
   Genes: WP_053382349.1 or WP_053384517.1 or WP_075200956.1

75. Uridine hydrolase, EC 3.2.2.3
   H2O + Uridine -> D-Ribose + Uracil  (cytosol)
   Genes: WP_053384498.1 or WP_083451657.1

76. Xylose isomerase, EC 5.3.1.5
   D-Xylose <-> D-Xylulose  (cytosol)

77. Xylulokinase, EC 2.7.1.17
   ATP + D-Xylulose -> ADP + H+ + D-Xylulose 5-phosphate  (cytosol)
   Genes: WP_053382890.1 or WP_053383298.1 or WP_053384692.1

78. Formyl-CoA Transferase, EC 2.8.3.16
   Formyl-CoA + Oxalate <-> Formate + Oxalyl-CoA  (cytosol)
   Genes: WP_053384546.1

79. Oxalyl-CoA decarboxylase, EC 4.1.1.8
   H+ + Oxalyl-CoA -> CO2 + Formyl-CoA  (cytosol)

80. Gamma-glutamyl-gamma aminobutyric acid dehydrogenase, EC 1.2.1.-
   Gamma-glutamyl-gamma-butyraldehyde + H2O + NADP+ <-> Gamma-glutamyl-gamma aminobutyric acid + 2 H+ + NADPH  (cytosol)
   Genes: WP_053382491.1 or WP_053384555.1

81. Gamma-glutamyl-gamma-aminobutyric acid hydrolase, EC 3.5.1.94
   Gamma-glutamyl-gamma aminobutyric acid + H2O -> 4-Aminobutanoate + L-Glutamate  (cytosol)

82. Gamma glutamyl putrescine synthase, EC 6.3.1.11
   ATP + L-Glutamate + Putrescine -> ADP + Gamma-glutamyl-putrescine + H+ + Phosphate  (cytosol)

83. Gamma glutamyl putrescine oxidase
   Gamma-glutamyl-putrescine + H2O + O2 -> Gamma-glutamyl-gamma-butyraldehyde + Hydrogen peroxide + Ammonium  (cytosol)
   Genes: WP_053385484.1 or WP_053385547.1

Genes: WP_053382278.1, WP_053384268.1, WP_053384349.1, WP_053384473.1, WP_053382269.1, WP_053384461.1, WP_053385011.1, WP_053382491.1, WP_053383168.1, WP_053384233.1, WP_053384555.1, WP_053385096.1, WP_053385425.1, WP_053382702.1, WP_083451684.1, WP_053384496.1, WP_053384617.1, WP_053384636.1, WP_053383518.1, WP_053385452.1, WP_053385559.1, WP_053384498.1, WP_083451657.1, WP_075200867.1, WP_053383996.1, WP_053382279.1, WP_053384345.1, WP_053384497.1, WP_053385332.1, WP_053384546.1, WP_083451576.1, WP_053384327.1, WP_053385484.1, WP_053385547.1, WP_053383788.1, WP_053382707.1, WP_053383426.1, WP_053383410.1, WP_053385189.1, WP_083451654.1, WP_053383167.1, WP_053382719.1, WP_053382958.1, WP_053384694.1, WP_083451534.1, WP_053382715.1, WP_053383369.1, WP_053383693.1, WP_053382730.1, WP_053384227.1, WP_053385470.1, WP_053382352.1, WP_053383536.1, WP_053383535.1, WP_053383984.1, WP_053382607.1, WP_053382749.1, WP_053384691.1, WP_053385065.1, WP_053382424.1, WP_053384282.1, WP_083451828.1, WP_053383300.1, WP_053383299.1, WP_053384921.1, WP_053382689.1, WP_053383129.1, WP_053382349.1, WP_053384517.1, WP_075200956.1, WP_053382890.1, WP_053383298.1, WP_053384692.1

Subsystem: Alternate Carbon Metabolism